Organism: Solemya pervernicosa gill symbiont. Proteins placed by automatic annotation (unreviewed entries).

Sub-pathway: malonyl-CoA from acetyl-CoA
Step 1 of 1: biotin carboxylase (EC 6.3.4.14). Genes: BOW53_03430 (A0A1T2L8Z6), BOW53_02710 (A0A1T2L923)
  N(6)-biotinyl-L-lysyl-[protein] + hydrogencarbonate + ATP = N(6)-carboxybiotinyl-L-lysyl-[protein] + ADP + phosphate + H(+) [RHEA:13501]
Step 1 of 1: acetyl-CoA carboxytransferase (EC 2.1.3.15). Genes: accD (BOW53_06280, A0A1T2L6Z0), accA (BOW53_04840, A0A1T2L8B5)
  N(6)-carboxybiotinyl-L-lysyl-[protein] + acetyl-CoA = N(6)-biotinyl-L-lysyl-[protein] + malonyl-CoA [RHEA:54728]

Pathway: malonyl-CoA biosynthesis (lipid metabolism) in Solemya pervernicosa gill symbiont.
